A KEGG organism pathway
Organism: Trabulsiella odontotermitis (Prokaryotes > Bacteria > Enterobacteria > Trabulsiella)
The steps and any description are KEGG's general ones. This genome's genes are matched to them by orthology.

Reaction sequence 1 (genes listed for only part of it)
1) Sulfur-carrier protein => Adenylyl-[sulfur-carrier protein]. Sulfur-carrier protein + ATP <=> Adenylyl-[sulfur-carrier protein] + Diphosphate (R07459, EC 2.7.7.73). Catalysed by sulfur carrier protein ThiS adenylyltransferase: QMG90_20735.
2) Adenylyl-[sulfur-carrier protein] => Thiocarboxy-[sulfur-carrier protein]. [Enzyme]-S-sulfanylcysteine + Adenylyl-[sulfur-carrier protein] + Reduced acceptor <=> AMP + Thiocarboxy-[sulfur-carrier protein] + [Enzyme]-cysteine + Acceptor (R07461, EC 2.8.1.4). Catalysed by tRNA uracil 4-sulfurtransferase: thiI (QMG90_16490).
3) New starting compound: L-Tyrosine => Iminoglycine. L-Tyrosine + S-Adenosyl-L-methionine + Reduced acceptor <=> Iminoglycine + 4-Cresol + 5'-Deoxyadenosine + L-Methionine + Acceptor (R10246, EC 4.1.99.19). Catalysed by 2-iminoacetate synthase: thiH (QMG90_20750).
4) 1-Deoxy-D-xylulose 5-phosphate + Iminoglycine + Thiocarboxy-[sulfur-carrier protein] => 2-[(2R,5Z)-2-Carboxy-4-methylthiazol-5(2H)-ylidene]ethyl phosphate. 1-Deoxy-D-xylulose 5-phosphate + Iminoglycine + Thiocarboxy-[sulfur-carrier protein] <=> 2-[(2R,5Z)-2-Carboxy-4-methylthiazol-5(2H)-ylidene]ethyl phosphate + Sulfur-carrier protein + 2 H2O (R10247, EC 2.8.1.10). Catalysed by thiazole synthase: thiG (QMG90_20745).
5) 2-[(2R,5Z)-2-Carboxy-4-methylthiazol-5(2H)-ylidene]ethyl phosphate => 2-(2-Carboxy-4-methylthiazol-5-yl)ethyl phosphate. Reaction R09977. No gene is listed for this step.
6) New starting compound: Aminoimidazole ribotide => 4-Amino-2-methyl-5-(phosphooxymethyl)pyrimidine. Aminoimidazole ribotide + S-Adenosyl-L-methionine <=> 4-Amino-2-methyl-5-(phosphooxymethyl)pyrimidine + 5'-Deoxyadenosine + L-Methionine + Formate + CO (R03472, EC 4.1.99.17). Catalysed by phosphomethylpyrimidine synthase: thiC (QMG90_20725).
7) 4-Amino-2-methyl-5-(phosphooxymethyl)pyrimidine => 4-Amino-5-hydroxymethyl-2-methylpyrimidine diphosphate. ATP + 4-Amino-2-methyl-5-(phosphooxymethyl)pyrimidine <=> ADP + 4-Amino-5-hydroxymethyl-2-methylpyrimidine diphosphate (R04509, EC 2.7.4.7). Catalysed by hydroxymethylpyrimidine/phosphomethylpyrimidine kinase: thiD (QMG90_14055).
8) 4-Amino-5-hydroxymethyl-2-methylpyrimidine diphosphate + 2-(2-Carboxy-4-methylthiazol-5-yl)ethyl phosphate => Thiamin monophosphate. 4-Amino-5-hydroxymethyl-2-methylpyrimidine diphosphate + 2-(2-Carboxy-4-methylthiazol-5-yl)ethyl phosphate <=> Thiamin monophosphate + Diphosphate + CO2 (R10712, EC 2.5.1.3). Catalysed by thiamine-phosphate pyrophosphorylase: thiE (QMG90_20730).
9) Thiamin monophosphate => Thiamin diphosphate. ATP + Thiamin monophosphate <=> ADP + Thiamin diphosphate (R00617, EC 2.7.4.16). Catalysed by thiamine-monophosphate kinase: thiL (QMG90_16520).

Reaction sequence 2
1) 5-(2-Hydroxyethyl)-4-methylthiazole => 4-Methyl-5-(2-phosphooxyethyl)thiazole. ATP + 5-(2-Hydroxyethyl)-4-methylthiazole <=> ADP + 4-Methyl-5-(2-phosphooxyethyl)thiazole (R04448, EC 2.7.1.50). Catalysed by hydroxyethylthiazole kinase: thiM (QMG90_14060).
2) New starting compound: 4-Amino-5-hydroxymethyl-2-methylpyrimidine => 4-Amino-2-methyl-5-(phosphooxymethyl)pyrimidine. ATP + 4-Amino-5-hydroxymethyl-2-methylpyrimidine <=> ADP + 4-Amino-2-methyl-5-(phosphooxymethyl)pyrimidine (R03471, EC 2.7.1.49). Catalysed by hydroxymethylpyrimidine/phosphomethylpyrimidine kinase: thiD.
3) 4-Amino-2-methyl-5-(phosphooxymethyl)pyrimidine => 4-Amino-5-hydroxymethyl-2-methylpyrimidine diphosphate. Reaction R04509 (thiD), as in step 7 of reaction sequence 1.
4) 4-Amino-5-hydroxymethyl-2-methylpyrimidine diphosphate + 4-Methyl-5-(2-phosphooxyethyl)thiazole => Thiamin monophosphate. 4-Amino-5-hydroxymethyl-2-methylpyrimidine diphosphate + 4-Methyl-5-(2-phosphooxyethyl)thiazole <=> Diphosphate + Thiamin monophosphate (R03223, EC 2.5.1.3). Catalysed by thiamine-phosphate pyrophosphorylase: thiE.

Further reactions
Thiamin monophosphate => Thiamine. Thiamin monophosphate + H2O <=> Thiamine + Orthophosphate (R02135, EC 3.1.3.1, 3.1.3.100). Catalysed by alkaline phosphatase: phoA (QMG90_16685); ribosome biogenesis GTPase / thiamine phosphate phosphatase: rsgA (QMG90_20050).
Thiamin diphosphate => Thiamin monophosphate. Thiamin diphosphate + H2O <=> Thiamin monophosphate + Orthophosphate (R00615, EC 3.6.1.-). Catalysed by ribosome biogenesis GTPase / thiamine phosphate phosphatase: rsgA.
Thiamin diphosphate => Thiamin triphosphate. Thiamin diphosphate + ADP <=> Thiamin triphosphate + AMP (R11319, EC 2.7.4.3). Catalysed by adenylate kinase: adk (QMG90_16130).
Thiamine => Thiamin monophosphate. ATP + Thiamine <=> ADP + Thiamin monophosphate (R02134, EC 2.7.1.89). Catalysed by thiamine kinase: thiK (QMG90_09745).
D-Glyceraldehyde 3-phosphate + Pyruvate => 1-Deoxy-D-xylulose 5-phosphate. Pyruvate + D-Glyceraldehyde 3-phosphate <=> 1-Deoxy-D-xylulose 5-phosphate + CO2 (R05636, EC 2.2.1.7). Catalysed by 1-deoxy-D-xylulose-5-phosphate synthase: dxs (QMG90_16505).
[Enzyme]-cysteine + L-Cysteine => [Enzyme]-S-sulfanylcysteine. [Enzyme]-cysteine + L-Cysteine <=> [Enzyme]-S-sulfanylcysteine + L-Alanine (R07460, EC 2.8.1.7). Catalysed by cysteine desulfurase: iscS (QMG90_06560).

This pathway is Thiamine metabolism - Trabulsiella odontotermitis.
KEGG pathway toe00730
Class: Metabolism > Metabolism of cofactors and vitamins

Modules complete in this genome
Thiamine biosynthesis, prokaryotes, AIR (+ DXP/tyrosine) => TMP/TPP (M00127)
Thiamine salvage pathway, HMP/HET => TMP (M00899)
